Organism: Aliidiomarina soli. Proteins placed by automatic annotation (unreviewed entries).

Member: aconitate hydratase (EC 4.2.1.3); 2-methylisocitrate dehydratase (EC 4.2.1.99). Genes: acnB (CWE14_14270, A0A432WCH0)
  citrate = D-threo-isocitrate [RHEA:10336]
  (2S,3R)-3-hydroxybutane-1,2,3-tricarboxylate = 2-methyl-cis-aconitate + H2O [RHEA:17941]
Member: methylisocitrate lyase (EC 4.1.3.30). Genes: prpB (CWE14_09125, A0A432WHY1)
  (2S,3R)-3-hydroxybutane-1,2,3-tricarboxylate = pyruvate + succinate [RHEA:16809]

Pathway: propanoate degradation (organic acid metabolism) in Aliidiomarina soli.
